Glycerolipid metabolism - Pseudalkalibacillus nanhaiensis
KEGG pathway pnh00561
Organism: Pseudalkalibacillus nanhaiensis (Prokaryotes > Bacteria > Bacilli > Pseudalkalibacillus)
Derived from the reference map by orthology, which does not show that the pathway is active here.
Only part of this genome's gene assignments is listed here.
Class: Metabolism > Lipid metabolism

Reactions
* Glycerol => sn-Glycerol 3-phosphate. ATP + Glycerol <=> ADP + sn-Glycerol 3-phosphate (R00847, EC 2.7.1.30). Catalysed by glycerol kinase: glpK (V1497_04810).
* Diglucosyldiacylglycerol => Glycerophosphoglycoglycerolipid. Phosphatidylglycerol + Diglucosyldiacylglycerol <=> 1,2-Diacyl-sn-glycerol + Glycerophosphoglycoglycerolipid (R05081, EC 2.7.8.20). Catalysed by lipoteichoic acid synthase: V1497_12140.
* alpha-Kojibiosyldiacylglycerol => Glycerophosphoglycoglycerolipid. Phosphatidylglycerol + alpha-Kojibiosyldiacylglycerol <=> 1,2-Diacyl-sn-glycerol + Glycerophosphoglycoglycerolipid (R10849, EC 2.7.8.20). Catalysed by lipoteichoic acid synthase: V1497_12140.
* D-Glyceraldehyde <=> D-Glycerate. D-Glyceraldehyde + NAD+ + H2O <=> D-Glycerate + NADH + H+ (R01752, EC 1.2.1.3). Catalysed by aldehyde dehydrogenase (NAD+): V1497_15625.
* Acyl-[acyl-carrier protein] => Acyl phosphate. Acyl-[acyl-carrier protein] + Orthophosphate <=> Acyl phosphate + Acyl-carrier protein (R12240, EC 2.3.1.274). Catalysed by phosphate acyltransferase: plsX (V1497_08100).
